Lipopolysaccharide Biosynthesis / Recycling in Flavobacterium suncheonense GH29 5 DSM 17707
Subsystem of EMBL GEMs Flavobacterium suncheonense GH29 5 DSM 17707, a genome-scale metabolic model of Flavobacterium suncheonense GH29 5 DSM 17707. It holds 17 reactions and 14 genes.
The model file names no subsystems; reactions are grouped by the subsystem or pathway that their identifiers have in BiGG, VMH, KEGG or MetaCyc, so a group may be only a fragment of its pathway.

- D-Arabinose 5-phosphate + H2O + Phosphoenolpyruvate → 3-Deoxy-D-manno-octulosonate 8-phosphate + Phosphate in the cytosol. 3-deoxy -D-manno-octulosonic -acid 8-phosphate synthase (EC 2.5.1.55), encoded by WP_026980713.1.
- H2O + 3-Deoxy-D-manno-octulosonate 8-phosphate → 3-Deoxy-D-manno-2-octulosonate + Phosphate in the cytosol. 3-deoxy-manno-octulosonate-8-phosphatase (EC 3.1.3.45), encoded by WP_026979836.1.
- CTP + 3-Deoxy-D-manno-2-octulosonate → CMP-3-deoxy-D-manno-octulosonate + Diphosphate in the cytosol. 3-deoxy-manno-octulosonate cytidylyltransferase (EC 2.7.7.38), encoded by WP_026981523.1.
- CMP-3-deoxy-D-manno-octulosonate + 2,3,2'3'-Tetrakis(beta-hydroxymyristoyl)-D-glucosaminyl-1,6-beta-D-glucosamine 1,4'-bisphosphate → CMP + H+ + KDO-lipid IV(A) in the cytosol. 3-deoxy-D-manno-octulosonic acid transferase (EC 2.4.99.12), encoded by WP_026979611.1.
- CMP-3-deoxy-D-manno-octulosonate + KDO-lipid IV(A) → CMP + H+ + KDO(2)-lipid IV(A) in the cytosol. 3-deoxy-D-manno-octulosonic acid transferase (EC 2.4.99.13), encoded by WP_026979611.1.
- Dodecanoyl-ACP (n-C12:0ACP) + KDO(2)-lipid IV(A) → Acyl carrier protein + KDO(2)-lipid IV(A) with laurate in the cytosol. Endotoxin Synthesis (lauroyl transferase) (EC 2.3.1.241), no gene assigned.
- (R)-3-Hydroxytetradecanoyl-[acyl-carrier protein] + UDP-N-acetyl-D-glucosamine ⇌ Acyl carrier protein + UDP-3-O-(3-hydroxytetradecanoyl)-N-acetylglucosamine in the cytosol. UDP-N-acetylglucosamine acyltransferase (EC 2.3.1.129), encoded by WP_026981544.1 or (WP_026980165.1 and WP_026981544.1).
- H2O + UDP-3-O-(3-hydroxytetradecanoyl)-N-acetylglucosamine → Acetate + UDP-3-O-(3-hydroxytetradecanoyl)-D-glucosamine in the cytosol. UDP-3-O-acetylglucosamine deacetylase (EC 3.5.1.108), encoded by WP_026981543.1.
- (R)-3-Hydroxytetradecanoyl-[acyl-carrier protein] + UDP-3-O-(3-hydroxytetradecanoyl)-D-glucosamine → Acyl carrier protein + H+ + UDP-2,3-bis(3-hydroxytetradecanoyl)glucosamine in the cytosol. UDP-3-O-(3-hydroxymyristoyl)glucosamine acyltransferase (EC 2.3.1.191), encoded by WP_026981542.1 or WP_026981546.1.
- 2,3-Bis(3-hydroxytetradecanoyl)-beta-D-glucosaminyl 1-phosphate + UDP-2,3-bis(3-hydroxytetradecanoyl)glucosamine → H+ + Lipid A Disaccharide + UDP in the cytosol. Lipid A disaccaride synthase (EC 2.4.1.182), encoded by WP_026979969.1.
- ATP + Lipid A Disaccharide → ADP + H+ + 2,3,2'3'-Tetrakis(beta-hydroxymyristoyl)-D-glucosaminyl-1,6-beta-D-glucosamine 1,4'-bisphosphate in the cytosol. Tetraacyldisaccharide 4'kinase (EC 2.7.1.130), encoded by WP_026981248.1.
- H2O + UDP-2,3-bis(3-hydroxytetradecanoyl)glucosamine → 2 H+ + 2,3-Bis(3-hydroxytetradecanoyl)-beta-D-glucosaminyl 1-phosphate + UMP in the cytosol. UDP-sugar hydrolase (EC 3.6.1.54), encoded by WP_026980527.1.
- KDO(2)-lipid IV(A) with laurate + Myristoyl-ACP (n-C14:0ACP) → Acyl carrier protein + KDO(2)-lipid (A) in the cytosol. Endotoxin Synthesis (myristoyl transferase) (EC 2.3.1.243), no gene assigned.
- ATP [cytosol] + H2O [cytosol] + KDO(2)-lipid (A) [cytosol] → ADP [cytosol] + H+ [cytosol] + Phosphate [cytosol] + KDO(2)-lipid (A) [periplasm]. Lipid A transport via ABC system (periplasm), encoded by WP_026979308.1.
- KDO(2)-lipid (A) + Phosphatidylethanolamine (dihexadec-9enoyl, n-C16:1) → 1,2-Diacyl-sn-glycerol (dihexadec-9-enoyl, n-C16:1) + Phosphoethanolamine KDO(2)-lipid (A) in the periplasm. Phosphoethanolamine transferase (c-C16:1), encoded by WP_026981106.1.
- Phosphoethanolamine KDO(2)-lipid (A) [periplasm] → Phosphoethanolamine KDO(2)-lipid (A) [extracellular space]. Phosphoethanolamine lipid A transport via vector (periplasm to extracellular), no gene assigned.
- KDO(2)-lipid (A) + Phosphatidylethanolamine (dioctadec-11-enoyl, n-C18:1) → 1,2-Diacyl-sn-glycerol (dioctadec-11-enoyl, n-C18:1) + Phosphoethanolamine KDO(2)-lipid (A) in the periplasm. Phosphoethanolamine transferase (c-C16:1), encoded by WP_026981106.1.

Genes: WP_026981523.1, WP_026979836.1, WP_026980713.1, WP_026979308.1, WP_026979969.1, WP_026979611.1, WP_026981106.1, WP_026981248.1, WP_026981542.1, WP_026981546.1, WP_026981544.1, WP_026980165.1, WP_026981543.1, WP_026980527.1